One subsystem of Chlorella Ohadii GEM (fayazsoleymani/c_ohadii_GEM), a genome-scale metabolic model of Chlorella ohadii: 3 reactions and 4 genes.
The model file names no subsystems; reactions are grouped by the subsystem or pathway that their identifiers have in BiGG, VMH, KEGG or MetaCyc, so a group may be only a fragment of its pathway.

1. phosphoribosylglycinamide formyltransferase, EC 2.1.2.2
   N1-(5-phospho-beta-D-ribosyl)glycinamide [mitochondrion] + FORMYL-THF-GLU-N [mitochondrion] + 6.71957e-05 prot_KAI7844732.1 [0] -> H+ [mitochondrion] + THF-GLU-N [mitochondrion] + N2-formyl-N1-(5-phospho-beta-D-ribosyl)glycinamide [mitochondrion]
   Genes: KAI7843268.1

2. methenyltetrahydrofolate cyclohydrolase;methenyl tetrahydrofolate cyclohydrolase;5,10-methenyl-tetrahydropteroyl-[gamma-Glu] 5-hydrolase (decyclizing);5,10-methenyltetrahydrofolate 5-hydrolase (decyclizing)
   H+ + FORMYL-THF-GLU-N -> 5-10-METHENYL-THF-GLU-N + H2O  (cytoplasm)
   Genes: KAI7838192.1 and KAI7845704.1

3. methenyltetrahydrofolate cyclohydrolase;methenyl tetrahydrofolate cyclohydrolase;5,10-methenyl-tetrahydropteroyl-[gamma-Glu] 5-hydrolase (decyclizing);5,10-methenyltetrahydrofolate 5-hydrolase (decyclizing)_mitochondrion
   FORMYL-THF-GLU-N + H+ -> H2O + 5-10-METHENYL-THF-GLU-N  (mitochondrion)
   Genes: KAI7845206.1

Genes: KAI7843268.1, KAI7838192.1, KAI7845704.1, KAI7845206.1

Subsystem: tetrahydrofolate salvage from 5,10-methenyltetrahydrofolate